# Carbon fixation pathways in prokaryotes - Pengzhenrongella phosphoraccumulans
KEGG pathway pphp00720
Organism: Pengzhenrongella phosphoraccumulans (Prokaryotes > Bacteria > Actinomycetota > Pengzhenrongella)
The steps and any description are KEGG's general ones. This genome's genes are matched to them by orthology.
Class: Metabolism > Energy metabolism

Carbon fixation is an important pathway for autotrophs living in various environments. Plants and cyanobacteria fix CO2 as organic compounds using solar energy mainly by the reductive pentose phosphate cycle (also called Calvin cycle, Calvin-Benson cycle, or Calvin-Benson-Bassham cycle). There are, at least, five additional carbon fixation pathways known to exist in autotrophic bacteria and archaea, which differ in reducing compounds, energy source, and oxygen sensitivity of enzymes. (i) The reductive citric acid cycle (Arnon-Buchanan cycle) is found in microaerophiles and anaerobes, such as green sulfur bacteria. In one complete turn of this cycle, four molecules of CO2 are fixed by the enzymes that are sensitive to oxygen, resulting in the production of one molecule of oxaloacetate, which is itself an intermediate of the cycle. (ii) The reductive acetyl-CoA pathway (Wood-Ljungdahl pathway) is found in strictly anaerobic bacteria and archaea (Proteobacteria, Planctomycetes, Spirochaetes, and Euryarchaeota), some of which are methane-forming. A bifunctional enzyme, carbon monoxide dehydrogenase/acetyl-CoA synthase, catalyzes the reactions from CO2 to CO and from CO2 to a methyl group, and then to generate acetyl-CoA. (iii) The 3-hydroxypropionate bicycle is found in some green non-sulphur bacteria of the family Chloroflexaceae. In one complete turn of this bicycle, three molecules of bicarbonate are converted into one molecule of pyruvate. In addition, this bicycle provides the secondary benefit of useful intermediates for biosynthesis: acetyl-CoA, glyoxylate, and succinyl-CoA. (iv) The hydroxypropionate-hydroxybutyrate cycle is found in aerobic Crenarchaeota, Acidianus, Metallosphaera, and Sulfolobales. Some of the intermediates and the carboxylation reactions are the same as in the 3-hydroxypropionate bicycle. One complete turn of this cycle generates two molecules of acetyl-CoA, one of which is reutilized in the the cycle and the other is removed for cell material biosynthesis. (v) The dicarboxylate-hydroxybutyrate cycle was named after its intermediates: succinate (a kind of dicarboxylate) and hydroxybutyrate. This cycle has been found only in Ignicoccus hospitals, a strictly anaerobic hyperthermophilic archaea. Recent genome study suggests that this cycle may exist in Desulfurococcales (to which Ignicoccus belongs) and Thermoproteales (a taxon close to the origin of archaea). The first half of the cycle, from acetyl-CoA to succinate-CoA, corresponds to the reductive citric acid cycle and the latter half of the cycle, from succinate-CoA to two molecules of acetyl-CoA, corresponds to the hydroxypropionate-hydroxybutyrate cycle.

## Phosphate acetyltransferase-acetate kinase pathway, acetyl-CoA => acetate (module M00579, complete in this genome)
Step 1: Acetyl-CoA <=> Acetyl phosphate. Acetyl-CoA + Orthophosphate <=> CoA + Acetyl phosphate (R00230, EC 2.3.1.8). Catalysed by phosphate acetyltransferase: pta (VTA80_12660).
Step 2: Acetyl phosphate <=> Acetate. ATP + Acetate <=> ADP + Acetyl phosphate (R00315, EC 2.7.2.1). Catalysed by acetate kinase: VTA80_12655.

## Reductive citrate cycle (Arnon-Buchanan cycle) (module M00173, partly present)
Step 1: Acetyl-CoA => Pyruvate. 2 Reduced ferredoxin + Acetyl-CoA + CO2 + 2 H+ <=> 2 Oxidized ferredoxin + Pyruvate + CoA (R01196, EC 1.2.7.1). Catalysed by pyruvate ferredoxin oxidoreductase alpha subunit: VTA80_13760; pyruvate ferredoxin oxidoreductase beta subunit: VTA80_13765; pyruvate ferredoxin oxidoreductase gamma subunit: VTA80_13755.
Step 2: Pyruvate => Phosphoenolpyruvate. ATP + Pyruvate + H2O <=> AMP + Phosphoenolpyruvate + Orthophosphate (R00199, EC 2.7.9.2). Catalysed by pyruvate, water dikinase: VTA80_03065, VTA80_03070, VTA80_20190, VTA80_22130, VTA80_22150. Alternatively: ATP + Pyruvate + Orthophosphate <=> AMP + Phosphoenolpyruvate + Diphosphate (R00206, EC 2.7.9.1). Catalysed by pyruvate, orthophosphate dikinase: ppdK (VTA80_01625), ppdK (VTA80_20635).
Step 3: Phosphoenolpyruvate => Oxaloacetate. Orthophosphate + Oxaloacetate <=> H2O + Phosphoenolpyruvate + CO2 (R00345, EC 4.1.1.31). Catalysed by phosphoenolpyruvate carboxylase: VTA80_01635.
* Alternative to steps 2-3: Pyruvate => Oxaloacetate. ATP + Pyruvate + HCO3- <=> ADP + Orthophosphate + Oxaloacetate (R00344, EC 6.4.1.1). Catalysed by pyruvate carboxylase: VTA80_20795.
Step 4: Oxaloacetate => (S)-Malate. (S)-Malate + NAD+ <=> Oxaloacetate + NADH + H+ (R00342, EC 1.1.1.37). Catalysed by malate dehydrogenase: VTA80_12875, VTA80_21995.
Step 5: (S)-Malate <=> Fumarate. (S)-Malate <=> Fumarate + H2O (R01082, EC 4.2.1.2). Catalysed by fumarate hydratase, class II: VTA80_05305.
Step 6: Fumarate <=> Succinate. Quinone + Succinate <=> Hydroquinone + Fumarate (R02164, EC 1.3.5.1). Catalysed by succinate dehydrogenase flavoprotein subunit: sdhA (VTA80_04980); succinate dehydrogenase iron-sulfur subunit: VTA80_04985; succinate dehydrogenase cytochrome b subunit: sdhC (VTA80_04970), VTA80_13305, VTA80_13310; succinate dehydrogenase membrane anchor subunit: VTA80_04975.
Step 7: Succinate => Succinyl-CoA. ATP + Succinate + CoA <=> ADP + Orthophosphate + Succinyl-CoA (R00405, EC 6.2.1.5). Catalysed by succinyl-CoA synthetase alpha subunit: sucD (VTA80_12830); succinyl-CoA synthetase beta subunit: sucC (VTA80_12825).
Step 8: Succinyl-CoA => 2-Oxoglutarate. Reaction R01197. No gene is listed for this step.
Step 9: 2-Oxoglutarate => Isocitrate. Isocitrate + NADP+ <=> 2-Oxoglutarate + CO2 + NADPH + H+ (R00267, EC 1.1.1.42). Catalysed by isocitrate dehydrogenase: VTA80_12870.
Step 10: Isocitrate => cis-Aconitate. Isocitrate <=> cis-Aconitate + H2O (R01900, EC 4.2.1.3). Catalysed by aconitate hydratase A / 2-methylisocitrate dehydratase: VTA80_02285.
Step 11: cis-Aconitate => Citrate. Citrate <=> cis-Aconitate + H2O (R01325, EC 4.2.1.3). Catalysed by aconitate hydratase A / 2-methylisocitrate dehydratase: VTA80_02285.
Step 12: Citrate => (3S)-Citryl-CoA. Reaction R01322. No gene is listed for this step.
Step 13: (3S)-Citryl-CoA => Oxaloacetate + Acetyl-CoA. Reaction R00354. No gene is listed for this step.

## Further reactions
* Acetoacetyl-CoA => Acetyl-CoA. 2 Acetyl-CoA <=> CoA + Acetoacetyl-CoA (R00238, EC 2.3.1.9). Catalysed by acetyl-CoA C-acetyltransferase: VTA80_02280, VTA80_04330, VTA80_07830.
* 10-Formyltetrahydrofolate => 5,10-Methenyltetrahydrofolate. 5,10-Methenyltetrahydrofolate + H2O <=> 10-Formyltetrahydrofolate + H+ (R01655, EC 3.5.4.9). Catalysed by methylenetetrahydrofolate dehydrogenase (NADP+) / methenyltetrahydrofolate cyclohydrolase: VTA80_12920.
* 5,10-Methenyltetrahydrofolate => 5,10-Methylenetetrahydrofolate. 5,10-Methylenetetrahydrofolate + NADP+ <=> 5,10-Methenyltetrahydrofolate + NADPH (R01220, EC 1.5.1.5). Catalysed by methylenetetrahydrofolate dehydrogenase (NADP+) / methenyltetrahydrofolate cyclohydrolase: VTA80_12920.
* 5,10-Methylenetetrahydrofolate => 5-Methyltetrahydrofolate. 5-Methyltetrahydrofolate + NAD+ <=> 5,10-Methylenetetrahydrofolate + NADH + H+ (R07168, EC 1.5.1.54). Catalysed by methylenetetrahydrofolate reductase (NADH): VTA80_08435.
* Acetate => Acetyl-CoA. ATP + Acetate + CoA <=> AMP + Diphosphate + Acetyl-CoA (R00235, EC 6.2.1.1). Catalysed by acetyl-CoA synthetase: acs (VTA80_07440).

## Modules complete in this genome
* Phosphate acetyltransferase-acetate kinase pathway, acetyl-CoA => acetate (M00579)
